EMBL GEMs Legionella gratiana Lyon 8420412, a genome-scale metabolic model of Legionella gratiana Lyon 8420412: subsystems with one or two reactions
The model file names no subsystems; reactions are grouped by the subsystem or pathway that their identifiers have in BiGG, VMH, KEGG or MetaCyc, so a group may be only a fragment of its pathway.

1. 3-oxoadipyl-CoA thiolase, EC 2.3.1.174
   CoA + 3-Oxoadipyl-CoA => Acetyl-CoA + Succinyl-CoA  (cytosol)
   Genes: WP_058497484.1
Subsystem: Benzoate degradation

1. Phosphoacetylglucosamine mutase, EC 5.4.2.3
   N-Acetyl-D-glucosamine 6-phosphate <=> N-Acetyl-D-glucosamine 1-phosphate  (cytosol)
Subsystem: Aminosugars metabolism

1. Acetolactate decarboxylase, EC 4.1.1.5
   (S)-2-Acetolactate + H+ => CO2 + R Acetoin  (cytosol)
Subsystem: Carbohydrate Metabolism

1. 4 amino 5 hydroxymethyl 2 methylpyrimidine synthetase
   5-amino-1-(5-phospho-D-ribosyl)imidazole + H2O => 4-Amino-5-hydroxymethyl-2-methylpyrimidine + Glycolaldehyde + 0.5 O2 + Phosphate  (cytosol)
Subsystem: Coenzymes and prosthetic groups

1. Aldehyde dehydrogenase  formaldehyde  NAD, EC 1.2.1.46
   Formaldehyde + H2O + NAD+ => Formate + 2 H+ + NADH  (cytosol)
   Genes: WP_058500385.1
Subsystem: Redox Metabolism

1. Allantoin transport in via proton symport
   Allantoin [extracellular space] + H+ [extracellular space] <=> Allantoin [cytosol] + H+ [cytosol]
Subsystem: Purine metabolism

1. L-arginine transport via ABC system, EC 3.6.3.21
   ATP [cytosol] + H2O [cytosol] + L-Arginine [extracellular space] => ADP [cytosol] + L-Arginine [cytosol] + H+ [cytosol] + Phosphate [cytosol]
   Genes: WP_058499552.1 and WP_058499553.1 and WP_058499554.1
Subsystem: ATP-driven transport

1. Benzaldehyde dehydrogenase, EC 1.2.1.29
   H2O + NAD+ + Benzaldehyde => 2 H+ + NADH + Benzoate  (cytosol)
   Genes: WP_058498847.1
2. VNDH 2, EC 1.2.1.64
   H2O + NAD+ + 4-Hydroxybenzaldehyde => 4-Hydroxybenzoate + 2 H+ + NADH  (cytosol)
   Genes: WP_058498847.1
Subsystem: Aromatic Compound degradation

1. Choline dehydrogenase  FAD dependent, EC 1.1.99.1
   Choline + FAD => Betaine aldehyde + FADH2  (cytosol)
   Genes: WP_058498848.1
Subsystem: Other function

1. Adenylate kinase
   CMP + CTP <=> 2 CDP  (cytosol)
   Genes: WP_058499242.1
2. Adenylate kinase
   CTP + DCMP <=> CDP + DCDP  (cytosol)
   Genes: WP_058499242.1
Subsystem: Nucleotides

1. Cyanophycinase
   2 H2O + Cyanophycin (multi-Larginyl-poli [L--aspartic acid]) polimer (n+2) => L-Arginine + L-Aspartate + Cyanophycin (multi-Larginyl-poli [L--aspartic acid]) polimer (n)  (cytosol)
   Genes: WP_058499625.1
2. Cyanophycin sinthetase
   L-Arginine + L-Aspartate + 2 ATP + Cyanophycin (multi-Larginyl-poli [L--aspartic acid]) polimer (n) => 2 ADP + 2 H+ + 2 Phosphate + Cyanophycin (multi-Larginyl-poli [L--aspartic acid]) polimer (n+2)  (cytosol)
   Genes: WP_058499393.1
Subsystem: cyanophycin metabolism

1. DCTP deaminase, EC 3.5.4.13
   CTP + H+ + H2O => Ammonium + UTP  (cytosol)
   Genes: WP_058498331.1
2. Uridine kinase (ITP:Uridine), EC 2.7.1.48
   ITP + Uridine => H+ + IDP + UMP  (cytosol)
   Genes: WP_058498430.1
Subsystem: Pyrimidine metabolism

1. GTP cyclohydrolase II
   GTP + 3 H2O => Formate + 2 H+ + Diphosphate + 2 5 Diamino 6 hydroxy 4 5 phosphoribosylamino pyrimidine  (cytosol)
   Genes: WP_058498789.1
2. Diaminohydroxyphosphoribosylaminopyrimidine deaminase
   H+ + H2O + 2 5 Diamino 6 hydroxy 4 5 phosphoribosylamino pyrimidine => 5-Amino-6-(5'-phosphoribosylamino)uracil + Ammonium  (cytosol)
   Genes: WP_058498788.1
Subsystem: Riboflavin metabolism

1. 6,7-dihydropteridine reductase, EC 1.5.1.34
   H+ + NADH + 6,7-Dihydrobiopterin => NAD+ + Tetrahydrobiopterin  (cytosol)
Subsystem: Tetrahydrobiopterin

1. Decaprenyl synthase, EC 2.5.1.91
   Farnesyl diphosphate + 7 Isopentenyl diphosphate => 7 Diphosphate + All trans Decaprenyl diphosphate  (cytosol)
   Genes: WP_058500333.1
2. Undecaprenyl-diphosphate synthase
   Isopentenyl diphosphate + All trans Decaprenyl diphosphate => Diphosphate + Undecaprenyl diphosphate  (cytosol)
   Genes: WP_058500333.1
Subsystem: Polyprenyl Metabolism

1. Formate dehydrogenase, EC 1.2.1.2
   Formate + NAD+ => CO2 + NADH  (cytosol)
   Genes: WP_058499075.1
Subsystem: Methane metabolism

1. FmnRD dependent monooxygenase  methanesulfonate
   Methanesulfonate + O2 + Flavin mononucleotide reduced => Formaldehyde + FMN + H+ + H2O + Sulfite  (cytosol)
Subsystem: Phosphate and sulfur

1. FMN reductase  NADPH dependent
   FMN + H+ + NADPH => NADP+ + Flavin mononucleotide reduced  (cytosol)
   Genes: WP_058499026.1
Subsystem: Membrane bioenergetics

1. FRDO, EC 1.18.1.2
   NADP+ + Reduced ferredoxin <=> H+ + NADPH + Oxidized ferredoxin  (cytosol)
   Genes: WP_058499153.1 and WP_058499154.1
Subsystem: Respiratory chain

1. Glycerol-3-phosphate dehydrogenase (FAD), EC 1.1.99.5
   FAD + Glycerol 3-phosphate => Dihydroxyacetone phosphate + FADH2  (cytosol)
   Genes: WP_058499240.1
2. 3-oxoacid CoA-transferase (Succinyl-CoA: acetoacetate), EC 2.8.3.5
   Acetoacetate + Succinyl-CoA => Acetoacetyl-CoA + Succinate  (cytosol)
Subsystem: Central Metabolism

1. Galactose 1 phosphate uridylyltransferase, EC 2.7.7.64
   Alpha-D-Galactose 1-phosphate + H+ + UTP <=> Diphosphate + UDPgalactose  (cytosol)
Subsystem: Galactose metabolism

1. Glycolate oxidase, EC 1.1.3.15
   Glycolate + O2 => Glyoxylate + Hydrogen peroxide  (cytosol)
   Genes: WP_058497781.1
2. Glyoxylate dehydrogenase, EC 1.2.3.5
   Glyoxylate + H2O + O2 => H+ + Hydrogen peroxide + Oxalate  (cytosol)
   Genes: WP_058498212.1
Subsystem: Glyoxylate and dicarboxylate metabolism

1. D-Glyceraldehyde dehydrogenase, EC 1.2.1.3
   D-Glyceraldehyde + H2O + NAD+ => (R)-Glycerate + 2 H+ + NADH  (cytosol)
   Genes: WP_058499437.1
Subsystem: Glycerolipid metabolism

1. Glyoxalase I; Ni-dependent, EC 4.4.1.5
   (R)-S-Lactoylglutathione <=> Reduced glutathione + Methylglyoxal  (cytosol)
   Genes: WP_058498451.1
Subsystem: Calvin cycle/Pentose phosphate pathway

1. Glutathione peridoxase, EC 1.11.1.9
   2 Reduced glutathione + Hydrogen peroxide => Oxidized glutathione + 2 H2O  (cytosol)
   Genes: WP_058498101.1
Subsystem: Glutathione metabolism

1. Hydroxymethylglutaryl-CoA lyase, EC 4.1.3.4
   Hydroxymethylglutaryl CoA => Acetoacetate + Acetyl-CoA  (cytosol)
   Genes: WP_058498813.1
Subsystem: Terpenoid backbone biosynthesis

1. B-ketoacyl synthetase (palmitate, n-C16:0), EC 2.3.1.85
   Acetyl-CoA + 20 H+ + 7 Malonyl-CoA + 14 NADPH => 7 CO2 + 8 CoA + 6 H2O + Hexadecanoate (n-C16:0) + 14 NADP+  (cytosol)
   Genes: WP_058497617.1 and WP_058499327.1
Subsystem: Fatty acid elongation

1. Lactate dehydrogenase
   Menaquinol 8 + 2 Pyruvate + Dihydrolipoyl carrier protein LarG <=> 2 D-Lactate + Menaquinone 8 + Lipoyl carrier protein LarG  (cytosol)
Subsystem: Anaplerotic Pathway

1. Mannose 1 phosphate guanylyltransferase, EC 2.7.7.13
   GTP + H+ + D-Mannose 1-phosphate => GDP-D-mannose + Diphosphate  (cytosol)
   Genes: WP_058498077.1
Subsystem: Fructose and mannose metabolism

1. Myo Inositol 1 phosphate synthase, EC 5.5.1.4
   D-Glucose 6-phosphate => 1D-myo-Inositol 1-phosphate  (cytosol)
Subsystem: Inositol phosphate metabolism

1. Methylmalonate-semialdehyde dehydrogenase (propanol), EC 1.2.1.87
   CoA + NAD+ + Propanal <=> H+ + NADH + Propanoyl-CoA  (cytosol)
   Genes: WP_058498609.1
Subsystem: 1 2 Propanediol Catabolism

1. Methylmalonate-semialdehyde dehydrogenase (malonic semialdehyde), EC 1.2.1.27
   CoA + Malonate semialdehyde + NAD+ => Acetyl-CoA + CO2 + NADH  (cytosol)
   Genes: WP_058498609.1
Subsystem: Inositol Metabolism

1. NAPRTase, EC 2.4.2.11
   H+ + Nicotinate + 5-Phospho-alpha-D-ribose 1-diphosphate => Nicotinate D-ribonucleotide + Diphosphate  (cytosol)
   Genes: WP_058498990.1
Subsystem: Nicotinate and nicotinamide metabolism

1. Ammomnium proton dissociation
   H+ + Ammonia <=> Ammonium  (cytosol)
   Genes: none (spontaneous)
Subsystem: Other

1. Nucleoside-triphosphatase (ATP), EC 3.6.4.9
   ATP + H2O => ADP + H+ + Phosphate  (cytosol)
   Genes: WP_058497930.1 or WP_058498183.1 or WP_058499420.1
2. ATP maintenance requirement, EC 3.6.1.15, 3.6.1.3, 3.6.1.5
   ATP + H2O => ADP + H+ + Phosphate  (cytosol)
   Genes: none (spontaneous)
Subsystem: Biomass and maintenance functions

1. NTRARz
   Nitrate + Reduced thioredoxin => H2O + Nitrite + Oxidized thioredoxin  (cytosol)
   Genes: WP_058498340.1
Subsystem: Nitrite metabolism

1. Oxalate decarboxylase, EC 4.1.1.2
   H+ + Oxalate => CO2 + Formate  (cytosol)
   Genes: WP_058499065.1
Subsystem: Photorespiration/Glyoxylate Degredation

1. Pyruvate dehydrogenase (lipoamide), EC 1.2.4.1
   H+ + Pyruvate + Lipoamide => CO2 + S-Acetyldihydrolipoamide  (cytosol)
   Genes: WP_058497542.1
2. Pyruvate dehydrogenase (dihydrolipoamide) reversible, EC 2.3.1.12
   CoA + S-Acetyldihydrolipoamide <=> Acetyl-CoA + Dihydrolipoamide  (cytosol)
   Genes: WP_058497543.1
Subsystem: Gluconeogenesis

1. L-Phenylalanine,tetrahydrobiopterin:oxygen oxidoreductase (4-hydroxylating) Phenylalanine, tyrosine and tryptophan biosynthesis EC:1.14.16.1
   O2 + L-Phenylalanine + Tetrahydrobiopterin => H2O + L-Tyrosine + 6,7-Dihydrobiopterin  (cytosol)
   Genes: WP_058499934.1
Subsystem: Homogentisate Pathway

1. Polyphosphate kinase
   ATP + Diphosphate => ADP + Inorganic triphosphate  (cytosol)
   Genes: WP_058498082.1
Subsystem: Respiration

1. Phosphoribosylaminoimidazole synthetase, EC 6.3.3.1
   ATP + 2-(Formamido)-N1-(5-phospho-D-ribosyl)acetamidine => ADP + 5-amino-1-(5-phospho-D-ribosyl)imidazole + H+ + Phosphate  (cytosol)
   Genes: WP_058498605.1
Subsystem: Nucleotides and nucleic acids

1. Pyridoxine oxidase, EC 1.4.3.5
   O2 + Pyridoxine => Hydrogen peroxide + Pyridoxal  (cytosol)
   Genes: WP_058497842.1 or WP_058497896.1
Subsystem: Vitamin B6 metabolism

1. Pyridoxal oxidase, EC 1.4.3.5
   2 Hydrogen peroxide + Pyridoxamine => 2 H2O + Ammonium + 0.5 O2 + Pyridoxal  (cytosol)
   Genes: WP_058497842.1
Subsystem: Pyridoxine Metabolism

1. SHCHCS
   Isochorismate + Succinic semialdehyde => 2-Succinyl-6-hydroxy-2,4-cyclohexadiene-1-carboxylate + Pyruvate  (cytosol)
Subsystem: Cofactor Metabolism

1. Succinyl-coA reductase (NADPH), EC 1.2.1.76
   H+ + NADPH + Succinyl-CoA <=> CoA + NADP+ + Succinic semialdehyde  (cytosol)
   Genes: WP_058497949.1
Subsystem: Oxidoreduction of electron transfer metabolites

1. Hydrogen peroxide reductase (thioredoxin), EC 1.11.1.16
   Hydrogen peroxide + Reduced thioredoxin => 2 H2O + Oxidized thioredoxin  (cytosol)
   Genes: (WP_058498236.1 and WP_058498324.1) or (WP_058498236.1 and WP_058499241.1)
Subsystem: Cofactor and Prosthetic Group Metabolism